DTTP biosynthesis in Tengunoibacter tsumagoiensis

Class: Pyrimidine metabolism. Proteins placed by automatic annotation (unreviewed entries).

Member: thymidylate synthase (FAD) (EC 2.1.1.148). Genes: thyX (KTT_25540, A0A402A0T8)
  dUMP + (6R)-5,10-methylene-5,6,7,8-tetrahydrofolate + NADPH + H(+) = dTMP + (6S)-5,6,7,8-tetrahydrofolate + NADP(+) [RHEA:29043]
